One subsystem of AGORA2 Cedecea davisae DSM 4568, a genome-scale metabolic model of Cedecea davisae DSM 4568, version 2.01: 12 reactions and 13 genes.

1. Adenosine Deaminase, EC 3.5.4.4
   Adenosine + H2O + H+ → Inosine + Ammonium  (cytosol)
   Genes: g.32230.CDS.1230

2. Purine-Nucleoside Phosphorylase (Inosine), EC 2.4.2.1, 2.4.2.15
   Inosine + phosphate ⇌ Hypoxanthine + alpha-D-Ribose 1-phosphate  (cytosol)
   Genes: (g.32230.CDS.2075 or g.32230.CDS.1861 or g.32230.CDS.408) or g.32230.CDS.1913

3. Purine-Nucleoside Phosphorylase (Deoxyinosine), EC 2.4.2.1, 2.4.2.4
   Deoxyinosine + phosphate ⇌ 2-Deoxy-D-ribose 1-phosphate + Hypoxanthine  (cytosol)
   Genes: (g.32230.CDS.2075 or g.32230.CDS.408 or g.32230.CDS.1861) or g.32230.CDS.1913

4. Purine-Nucleoside Phosphorylase (Deoxyadenosine), EC 2.4.2.1
   2-deoxyadenosine + phosphate ⇌ 2-Deoxy-D-ribose 1-phosphate + Adenine  (cytosol)
   Genes: (g.32230.CDS.408 or g.32230.CDS.1861 or g.32230.CDS.2075) or g.32230.CDS.1913

5. Purine-Nucleoside Phosphorylase (Deoxyguanosine), EC 2.4.2.1, 2.4.2.4
   Deoxyguanosine + phosphate ⇌ 2-Deoxy-D-ribose 1-phosphate + Guanine  (cytosol)
   Genes: (g.32230.CDS.2075 or g.32230.CDS.1861 or g.32230.CDS.408) or g.32230.CDS.1913

6. Guanine Deaminase, EC 3.5.4.3
   Guanine + H2O + H+ → Ammonium + Xanthine  (cytosol)
   Genes: g.32230.CDS.1230

7. xanthine phosphoribosyltransferase, EC 2.4.2.22, 2.4.2.8
   5-Phospho-alpha-D-ribose 1-diphosphate + Xanthine → Diphosphate + Xanthosine 5-phosphate  (cytosol)
   Genes: (g.32230.CDS.490 or g.32230.CDS.4039) or g.32230.CDS.459

8. Purine-Nucleoside Phosphorylase (Guanosine), EC 2.4.2.1, 2.4.2.15
   Guanosine + phosphate ⇌ Guanine + alpha-D-Ribose 1-phosphate  (cytosol)
   Genes: (g.32230.CDS.2075 or g.32230.CDS.1861 or g.32230.CDS.408) or g.32230.CDS.1913

9. adenosine hydrolase, EC 3.2.2.8
   Adenosine + H2O → Adenine + D-ribose  (cytosol)
   Genes: g.32230.CDS.4234 or g.32230.CDS.994

10. (S)(+)-Allantoin racemase
   Allantoin ⇌ (R)-Allantoin  (cytosol)
   Genes: g.32230.CDS.693

11. 5-Nucleotidase (IMP), EC 3.1.3.5, 3.1.3.99
   H2O + IMP → Inosine + phosphate  (cytosol)
   Genes: g.32230.CDS.3098

12. Ureidoglycine aminohydrolase, EC 3.5.3.26
   H2O + Ureidoglycine ⇌ Ammonium + (-)-Ureidoglycolate  (cytosol)
   Genes: g.32230.CDS.4388

Genes: g.32230.CDS.1230, g.32230.CDS.4234, g.32230.CDS.994, g.32230.CDS.693, g.32230.CDS.3098, g.32230.CDS.408, g.32230.CDS.1861, g.32230.CDS.2075, g.32230.CDS.1913, g.32230.CDS.4388, g.32230.CDS.490, g.32230.CDS.4039, g.32230.CDS.459

Subsystem: Purine catabolism